Pathway: Nitrogen metabolism - Castor canadensis (American beaver)
KEGG pathway ccan00910
Organism: Castor canadensis (American beaver) (Eukaryotes > Animals > Mammals > Rodents)
Derived from the reference map by orthology, which does not show that the pathway is active here.
Class: Metabolism > Energy metabolism

The biological process of the nitrogen cycle is a complex interplay among different microorganisms catalyzing different reactions, where nitrogen is found in various oxidation states ranging from +5 in nitrate to -3 in ammonia. The core nitrogen cycle involves four reduction pathways and two oxidation pathways. Nitrogen fixation is the process of reducing atmospheric molecular nitrogen to ammonia, a biologically useful reduced form incorporated into amino acids and other vital compounds. The ability of fixing atmospheric nitrogen by the nitrogenase enzyme complex is present in restricted prokaryotes (diazotrophs). The other reduction pathways are assimilatory nitrate reduction and dissimilatory nitrate reduction both for conversion to ammonia, and denitrification. Denitrification is a respiration in which nitrate or nitrite is reduced as a terminal electron acceptor under low oxygen or anoxic conditions, producing gaseous nitrogen compounds (N2, NO and N2O) to the atmosphere. The two oxidation pathways are nitrification and anaerobic ammonium oxidation (anammox). Nitrification is the oxidation of ammonia (NH3) with oxygen into nitrite followed by the oxidation of nitrite into nitrate. The first step is performed by ammonia-oxidizing microorganisms (e.g., Nitrosomonas and Nitrosococcus) and the second step by nitrite-oxidizing microorganisms (e.g., Nitrobacter). Anammox is a biochemical process of oxidizing ammonium (NH4+) into dinitrogen gas (N2) using nitrite as an electron acceptor. It occurs in the anammoxosome, a membrane bound compartment inside the cytoplasm, of anammox bacteria (e.g., Planctomycetes).

Reactions:
Ammonia => Carbamoyl phosphate. 2 ATP + Ammonia + CO2 + H2O <=> 2 ADP + Orthophosphate + Carbamoyl phosphate (R00149, EC 6.3.4.16). Catalysed by carbamoyl-phosphate synthase (ammonia): Cps1 (109699651).
Ammonia => L-Glutamine. ATP + L-Glutamate + Ammonia <=> ADP + Orthophosphate + L-Glutamine (R00253, EC 6.3.1.2). Catalysed by glutamine synthetase: Glul (109699371).
L-Glutamate <=> Ammonia. L-Glutamate + NAD+ + H2O <=> 2-Oxoglutarate + Ammonia + NADH + H+ (R00243, EC 1.4.1.3). Catalysed by glutamate dehydrogenase (NAD(P)+): Glud1 (109684773).
L-Glutamate <=> Ammonia. L-Glutamate + NADP+ + H2O <=> 2-Oxoglutarate + Ammonia + NADPH + H+ (R00248, EC 1.4.1.3). Catalysed by glutamate dehydrogenase (NAD(P)+): Glud1.
CO2 => HCO3-. HCO3- + H+ <=> CO2 + H2O (R10092, EC 4.2.1.1). Catalysed by carbonic anhydrase: Ca14 (109681189), Ca6 (109682347), 109684311, Ca5b (109684764), Ca7 (109693307), Ca9 (109693367), Ca8 (109694486), Ca3 (109696007), Ca1 (109698490), Ca13 (109698493), Ca12 (109698533), Ca5a (109699448); carbonic anhydrase 2: Ca2 (109696006); carbonic anhydrase 4: Ca4 (109684947).
